# Oxidative phosphorylation - Populus alba (white poplar)
KEGG pathway palz00190
Organism: Populus alba (white poplar) (Eukaryotes > Plants > Eudicots > Willow family)
Derived from the reference map by orthology, which does not show that the pathway is active here.
Class: Metabolism > Energy metabolism

[Reactions]
  Succinate + Quinone => Fumarate + Hydroquinone. Quinone + Succinate <=> Hydroquinone + Fumarate (R02164, EC 1.3.5.1). Catalysed by succinate dehydrogenase (ubiquinone) flavoprotein subunit: 118029812, 118063293; succinate dehydrogenase (ubiquinone) iron-sulfur subunit: 118058130; succinate dehydrogenase (ubiquinone) cytochrome b560 subunit: 118051830, 118057488; succinate dehydrogenase (ubiquinone) subunit 4: sdh4 (39331219).
  Ubiquinone + NADH + H+ => Ubiquinol + NAD+. Ubiquinone + NADH + H+ + 4 H+ <=> Ubiquinol + NAD+ + 4 H+ (R11945, EC 7.1.1.2). Catalysed by NADH-ubiquinone oxidoreductase chain 1: nad1 (39331216); NADH-ubiquinone oxidoreductase chain 2: nad2 (39331284); NADH-ubiquinone oxidoreductase chain 3: nad3 (39331229); NADH-ubiquinone oxidoreductase chain 4: nad4 (39331231); NADH-ubiquinone oxidoreductase chain 4L: nad4L (39331210); NADH-ubiquinone oxidoreductase chain 5: nad5 (39331220); NADH-ubiquinone oxidoreductase chain 6: nad6 (39331268); NADH dehydrogenase (ubiquinone) Fe-S protein 1: 118028965, 118049368, 118052547; NADH dehydrogenase (ubiquinone) Fe-S protein 2: nad7 (39331258); NADH dehydrogenase (ubiquinone) Fe-S protein 3: nad9 (39331267); NADH dehydrogenase (ubiquinone) Fe-S protein 7: 118030816; NADH dehydrogenase (ubiquinone) Fe-S protein 8: 118059057; NADH dehydrogenase (ubiquinone) flavoprotein 1: 118048804; NADH dehydrogenase (ubiquinone) flavoprotein 2: 118049300, 118061702; NAD(P)H-quinone oxidoreductase subunit 1: 118030164, 118054300, ndhA (4178226); NAD(P)H-quinone oxidoreductase subunit 2: 118045960, 118050582, ndhB (4178227), ndhB (4178228); NAD(P)H-quinone oxidoreductase subunit 3: ndhC (4178229); NAD(P)H-quinone oxidoreductase subunit 4: ndhD (4178230); NAD(P)H-quinone oxidoreductase subunit 4L: ndhE (4178231); NAD(P)H-quinone oxidoreductase subunit 5: ndhF (4178232); NAD(P)H-quinone oxidoreductase subunit 6: ndhG (4178233); NAD(P)H-quinone oxidoreductase subunit H: 118030163, ndhH (4178234); NAD(P)H-quinone oxidoreductase subunit I: 118030166, ndhI (4178235); NAD(P)H-quinone oxidoreductase subunit J: ndhJ (4178236); NAD(P)H-quinone oxidoreductase subunit K: ndhK (4178237).
  Ubiquinone + Succinate <=> Ubiquinol + Fumarate (R13223, EC 1.3.5.1). Catalysed by succinate dehydrogenase (ubiquinone) flavoprotein subunit: 118029812, 118063293; succinate dehydrogenase (ubiquinone) iron-sulfur subunit: 118058130.

[Other genes on the map]
  118042674: cytochrome b-c1 complex subunit Rieske-4, mitochondrial-like [K00411; EC 7.1.1.8]
  118054410: cytochrome b-c1 complex subunit Rieske-4, mitochondrial-like [K00411; EC 7.1.1.8]
  118029280: cytochrome b-c1 complex subunit 6-1, mitochondrial [K00416]
  118045519: cytochrome b-c1 complex subunit 9, mitochondrial [K00419]
  118032325: soluble inorganic pyrophosphatase 6, chloroplastic-like [K01507; EC 3.6.1.1]
  118041173: soluble inorganic pyrophosphatase 1 [K01507; EC 3.6.1.1]
  118044435: soluble inorganic pyrophosphatase 1-like isoform X1 [K01507; EC 3.6.1.1]
  118048614: soluble inorganic pyrophosphatase 6, chloroplastic-like [K01507; EC 3.6.1.1]
  118051815: soluble inorganic pyrophosphatase 6, chloroplastic-like [K01507; EC 3.6.1.1]
  118053352: soluble inorganic pyrophosphatase 4 [K01507; EC 3.6.1.1]
  118063303: soluble inorganic pyrophosphatase-like [K01507; EC 3.6.1.1]
  118033489: ATPase 11, plasma membrane-type [K01535; EC 7.1.2.1]
  118034035: plasma membrane ATPase-like [K01535; EC 7.1.2.1]
  118034093: plasma membrane ATPase 1 [K01535; EC 7.1.2.1]
  118034321: ATPase 8, plasma membrane-type-like [K01535; EC 7.1.2.1]
  118037628: plasma membrane ATPase 4-like isoform X1 [K01535; EC 7.1.2.1]
  118039076: ATPase 10, plasma membrane-type [K01535; EC 7.1.2.1]
  118043780: ATPase 8, plasma membrane-type [K01535; EC 7.1.2.1]
  118049049: plasma membrane ATPase 4-like [K01535; EC 7.1.2.1]
  118049500: ATPase 11, plasma membrane-type-like isoform X1 [K01535; EC 7.1.2.1]
  118051587: plasma membrane ATPase 4 [K01535; EC 7.1.2.1]
  118054635: plasma membrane ATPase 4-like [K01535; EC 7.1.2.1]
  118059399: plasma membrane ATPase 4-like isoform X1 [K01535; EC 7.1.2.1]
  118050266: ATP synthase subunit b', chloroplastic [K02109]
  118051242: ATP synthase subunit b', chloroplastic [K02109]
  118035720: LOW QUALITY PROTEIN: ATP synthase subunit alpha, chloroplastic [K02111; EC 7.1.2.2, 7.2.2.1]
  atpA (4178218): ATP synthase CF1 alpha subunit [K02111; EC 7.1.2.2, 7.2.2.1]
  118058058: ATP synthase subunit beta, chloroplastic [K02112; EC 7.1.2.2, 7.2.2.1]
  atpB (4178219): ATP synthase CF1 beta subunit [K02112; EC 7.1.2.2, 7.2.2.1]
  118041886: ATP synthase delta chain, chloroplastic [K02113]
  118043659: ATP synthase subunit delta, chloroplastic [K02113]
  118056549: ATP synthase subunit delta, chloroplastic [K02113]
  118035849: ATP synthase gamma chain, chloroplastic [K02115]
  118059058: ATP synthase gamma chain, chloroplastic [K02115]
  118039875: ATP synthase subunit beta, mitochondrial-like [K02133; EC 7.1.2.2]
  118057885: ATP synthase subunit beta, mitochondrial [K02133; EC 7.1.2.2]
  118060177: ATP synthase subunit epsilon, mitochondrial [K02135]
  118027692: F-type H+-transporting ATPase subunit O [K02137]
  118059942: ATP synthase subunit d, mitochondrial [K02138]
  118053547: V-type H+-transporting ATPase subunit H [K02144]
  118045105: V-type proton ATPase catalytic subunit A-like [K02145; EC 7.1.2.2]
  118060205: V-type proton ATPase catalytic subunit A [K02145; EC 7.1.2.2]
  118031855: V-type H+-transporting ATPase subunit d [K02146]
  118040427: V-type proton ATPase subunit B2-like [K02147]
  118058848: V-type proton ATPase subunit B 2 [K02147]
  118063406: V-type H+-transporting ATPase subunit D [K02149]
  118046765: V-type proton ATPase subunit E [K02150]
  118047197: V-type proton ATPase subunit E2 [K02150]
  118062227: V-type H+-transporting ATPase subunit F [K02151]
  118039711: V-type proton ATPase subunit a3-like isoform X1 [K02154]
  118052756: V-type proton ATPase subunit a2-like [K02154]
  118058943: V-type proton ATPase subunit a3-like isoform X1 [K02154]
  118062084: V-type proton ATPase subunit a2-like [K02154]
  cox1 (39331273): cytochrome c oxidase subunit 1 [K02256; EC 7.1.1.9]
  118044133: protoheme IX farnesyltransferase, mitochondrial [K02257; EC 2.5.1.141]
  118036788: cytochrome c oxidase assembly protein subunit 11 [K02258]
  118029447: cytochrome c oxidase assembly protein COX15-like [K02259; EC 1.17.99.9]
  118038166: cytochrome c oxidase assembly protein subunit 17 [K02260]
  cox2 (39331206): cytochrome c oxidase subunit 2 [K02261]
  118037918: cytochrome c oxidase subunit 5b-2, mitochondrial [K02265]
  118063187: cytochrome c oxidase subunit 6a [K02266]
  118050462: uncharacterized protein [K02267]
  118050326: V-type proton ATPase subunit c''2 [K03661]
  118028151: external alternative NAD(P)H-ubiquinone oxidoreductase B1, mitochondrial-like isoform X1 [K03885; EC 1.6.5.9]
  118028167: external alternative NAD(P)H-ubiquinone oxidoreductase B4, mitochondrial-like isoform X1 [K03885; EC 1.6.5.9]
  118028172: external alternative NAD(P)H-ubiquinone oxidoreductase B4, mitochondrial-like [K03885; EC 1.6.5.9]
  118031421: external alternative NAD(P)H-ubiquinone oxidoreductase B2, mitochondrial-like [K03885; EC 1.6.5.9]
  118031442: internal alternative NAD(P)H-ubiquinone oxidoreductase A1, mitochondrial-like [K03885; EC 1.6.5.9]
  118035185: internal alternative NAD(P)H-ubiquinone oxidoreductase A2, mitochondrial-like [K03885; EC 1.6.5.9]
  118047364: internal alternative NAD(P)H-ubiquinone oxidoreductase A1, mitochondrial-like [K03885; EC 1.6.5.9]
  118047384: external alternative NAD(P)H-ubiquinone oxidoreductase B2, mitochondrial-like [K03885; EC 1.6.5.9]
  118041458: NADH dehydrogenase (ubiquinone) Fe-S protein 5 [K03938]
  118040593: NADH dehydrogenase (ubiquinone) Fe-S protein 6 [K03939]
  118047207: NADH dehydrogenase (ubiquinone) 1 alpha subcomplex subunit 1 [K03945]
  118053903: NADH dehydrogenase (ubiquinone) 1 alpha subcomplex subunit 6 [K03950]
  118061062: NADH dehydrogenase [ubiquinone] 1 alpha subcomplex subunit 8-B isoform X1 [K03952]
  118050030: NADH dehydrogenase (ubiquinone) 1 alpha subcomplex subunit 9 [K03953]
  118034109: acyl carrier protein 1, mitochondrial [K03955]
  118036600: acyl carrier protein 3, mitochondrial [K03955]
  118042306: acyl carrier protein 1, mitochondrial [K03955]
  118046495: NADH dehydrogenase [ubiquinone] 1 beta subcomplex subunit 7 [K03963]
  118058974: NADH dehydrogenase [ubiquinone] 1 beta subcomplex subunit 9 [K03965]
  118038719: NADH dehydrogenase (ubiquinone) 1 alpha subcomplex subunit 12 [K11352]

[Modules complete in this genome]
  NADH:ubiquinone oxidoreductase, mitochondria (M00142)
  NAD(P)H:quinone oxidoreductase, chloroplasts and cyanobacteria (M00145)
  Succinate dehydrogenase (ubiquinone) (M00148)
